Methylglyoxal degradation in Corallococcus coralloides DSM 2259

Class: Secondary metabolite metabolism. Proteins placed by automatic annotation (unreviewed entries).

Sub-pathway: (R)-lactate from methylglyoxal
Step 1 of 2: lactoylglutathione lyase (EC 4.4.1.5). Genes: gloA (COCOR_07619, H8MRN8)
  (R)-S-lactoylglutathione = methylglyoxal + glutathione [RHEA:19069]
